A KEGG organism pathway
Organism: Actinoalloteichus sp. GBA129-24 (Prokaryotes > Bacteria > Actinomycetota > Actinoalloteichus)
The steps and any description are KEGG's general ones. This genome's genes are matched to them by orthology.

## Genes
  UA75_30795: N-acetylmuramoyl-L-alanine amidase [K01448; EC 3.5.1.28]
  UA75_04705: trypsin-like serine protease with C-terminal PDZ domain [K04771; EC 3.4.21.107]
  UA75_00085: peptidyl-prolyl cis-trans isomerase (rotamase) - cyclophilin family [K03767; EC 5.2.1.8]

This pathway is Cationic antimicrobial peptide (CAMP) resistance - Actinoalloteichus sp. GBA129-24.
KEGG pathway acti01503
Class: Human Diseases > Drug resistance: antimicrobial
